Pathway: Taurine and hypotaurine metabolism - Listeria seeligeri
KEGG pathway lsg00430
Organism: Listeria seeligeri (Prokaryotes > Bacteria > Bacilli > Listeria)
Genes are placed on KEGG's reference pathway by orthology. The organism may not use every step.
Class: Metabolism > Metabolism of other amino acids

Phosphate acetyltransferase-acetate kinase pathway, acetyl-CoA => acetate (module M00579, complete in this genome):
1) Acetyl-CoA <=> Acetyl phosphate. Acetyl-CoA + Orthophosphate <=> CoA + Acetyl phosphate (R00230, EC 2.3.1.8). Catalysed by phosphate acetyltransferase: pta (lse_2093).
2) Acetyl phosphate <=> Acetate. ATP + Acetate <=> ADP + Acetyl phosphate (R00315, EC 2.7.2.1). Catalysed by acetate kinase: ackA (lse_1496), ackA-2 (lse_1046).

Further reactions:
  L-Cysteate => Taurine. L-Cysteate <=> Taurine + CO2 (R01682, EC 4.1.1.15). Catalysed by glutamate decarboxylase: gadB1 (lse_2270), gadB3 (lse_2334).
  L-Alanine <=> Pyruvate. L-Alanine + NAD+ + H2O <=> Pyruvate + Ammonia + NADH + H+ (R00396, EC 1.4.1.1). Catalysed by alanine dehydrogenase: ald (lse_1494).
  3-Sulfino-L-alanine => Hypotaurine. 3-Sulfino-L-alanine <=> Hypotaurine + CO2 (R02466, EC 4.1.1.15). Catalysed by glutamate decarboxylase: gadB1, gadB3.

Modules complete in this genome:
  Phosphate acetyltransferase-acetate kinase pathway, acetyl-CoA => acetate (M00579)
